Riboflavin biosynthesis in Naganishia liquefaciens

Class: Cofactor biosynthesis. Proteins placed by automatic annotation (unreviewed entries).

Sub-pathway: 2-hydroxy-3-oxobutyl phosphate from D-ribulose 5-phosphate
Step 1 of 1: 3,4-dihydroxy-2-butanone-4-phosphate synthase (EC 4.1.99.12). Genes: NliqN6_6138 (A0A8H3TZH6)
  D-ribulose 5-phosphate = (2S)-2-hydroxy-3-oxobutyl phosphate + formate + H(+) [RHEA:18457]

Sub-pathway: riboflavin from 2-hydroxy-3-oxobutyl phosphate and 5-amino-6-(D-ribitylamino)uracil
Step 1 of 2: 6,7-dimethyl-8-ribityllumazine synthase (EC 2.5.1.78). Genes: NliqN6_5621 (A0A8H3TY23)
  (2S)-2-hydroxy-3-oxobutyl phosphate + 5-amino-6-(D-ribitylamino)uracil = 6,7-dimethyl-8-(1-D-ribityl)lumazine + phosphate + 2 H2O + H(+) [RHEA:26152]
